Fatty acid beta-oxidation in Pseudomonas trivialis

Class: Lipid metabolism. Proteins placed by automatic annotation (unreviewed entries).

Member: enoyl-CoA hydratase (EC 4.2.1.17); 3-hydroxyacyl-CoA dehydrogenase (EC 1.1.1.35); 3-hydroxybutyryl-CoA epimerase (EC 5.1.2.3); Delta(3)-Delta(2)-enoyl-CoA isomerase (EC 5.3.3.8). Genes: fadB (AA957_06345, A0A0H5ANI6)
  a (3S)-3-hydroxyacyl-CoA = a (2E)-enoyl-CoA + H2O [RHEA:16105]
  a (3S)-3-hydroxyacyl-CoA + NAD(+) = a 3-oxoacyl-CoA + NADH + H(+) [RHEA:22432]
  a 4-saturated-(3S)-3-hydroxyacyl-CoA = a (3E)-enoyl-CoA + H2O [RHEA:20724]
  (3S)-3-hydroxybutanoyl-CoA = (3R)-3-hydroxybutanoyl-CoA [RHEA:21760]
  a (3E)-enoyl-CoA = a 4-saturated (2E)-enoyl-CoA [RHEA:45228]
  a (3Z)-enoyl-CoA = a 4-saturated (2E)-enoyl-CoA [RHEA:45900]
Member: long-chain-acyl-CoA dehydrogenase (EC 1.3.8.8); medium-chain acyl-CoA dehydrogenase (EC 1.3.8.7). Genes: fadE (AA957_04875, A0A0H5A3H9), AA957_27465 (A0A0H5AYP6)
  a long-chain 2,3-saturated fatty acyl-CoA + oxidized [electron-transfer flavoprotein] + H(+) = a long-chain (2E)-enoyl-CoA + reduced [electron-transfer flavoprotein] [RHEA:17721]
  a medium-chain 2,3-saturated fatty acyl-CoA + oxidized [electron-transfer flavoprotein] + H(+) = a medium-chain (2E)-enoyl-CoA + reduced [electron-transfer flavoprotein] [RHEA:14477]
Member: acetyl-CoA C-acyltransferase (EC 2.3.1.16). Genes: fadA (AA957_06340, A0A0H5A4A6)
  an acyl-CoA + acetyl-CoA = a 3-oxoacyl-CoA + CoA [RHEA:21564]
Member: 3-hydroxyacyl-CoA dehydrogenase (EC 1.1.1.35). Genes: AA957_21550 (A0A0H5AG61)
  a (3S)-3-hydroxyacyl-CoA + NAD(+) = a 3-oxoacyl-CoA + NADH + H(+) [RHEA:22432]
Other members. Genes: AA957_01370 (A0A0H5A211), AA957_02575 (A0A0H5A2H5)
